Clusters of the STRING functional association network
Organism: Calidris pugnax

O-glycosylation of TSR domain-containing proteins, and 5-methylcytosine catabolic process: TET2 (Tet methylcytosine dioxygenase 2); ADAMTS17 (ADAM metallopeptidase with thrombospondin type 1 motif 17); ADAMTS3 (ADAM metallopeptidase with thrombospondin type 1 motif 3); ADAMTS2 (ADAM metallopeptidase with thrombospondin type 1 motif 2); TET3 (Tet methylcytosine dioxygenase 3); POFUT1 (Protein O-fucosyltransferase 1); ENSCPUP00000008448 (annotation not available); ENSCPUP00000008456 (annotation not available); ADAMTSL1 (ADAMTS like 1); ADAMTS7 (ADAM metallopeptidase with thrombospondin type 1 motif 7); SPON2 (Spondin 2); ADAMTS20 (ADAM metallopeptidase with thrombospondin type 1 motif 20); ADAMTS4 (ADAM metallopeptidase with thrombospondin type 1 motif 4); ADAMTS18 (ADAM metallopeptidase with thrombospondin type 1 motif 18); GASK1B (Golgi associated kinase 1B); SNRK (SNF related kinase); ADAM33 (ADAM metallopeptidase domain 33); DOK4 (Docking protein 4); ENSCPUP00000015225 (annotation not available); LRRC3B (Leucine rich repeat containing 3B); CXXC5 (CXXC finger protein 5); TET1 (Tet methylcytosine dioxygenase 1); STOX1 (Storkhead box 1); ADAMTS15 (ADAM metallopeptidase with thrombospondin type 1 motif 15); ENSCPUP00000018196 (annotation not available); ENSCPUP00000018197 (annotation not available); SCUBE2 (Signal peptide, CUB domain and EGF like domain containing 2); ADAMTS5 (ADAM metallopeptidase with thrombospondin type 1 motif 5); ADAMTS1 (ADAM metallopeptidase with thrombospondin type 1 motif 1); B3GLCT (Beta 3-glucosyltransferase); IRX3 (Iroquois homeobox 3); ADAMTSL2 (ADAMTS like 2); HIVEP3 (HIVEP zinc finger 3); POFUT2 (Protein O-fucosyltransferase 2); ADAMTS19 (ADAM metallopeptidase with thrombospondin type 1 motif 19); ADAMTS6 (ADAM metallopeptidase with thrombospondin type 1 motif 6); ADAMTS14 (ADAM metallopeptidase with thrombospondin type 1 motif 14); PALD1 (Phosphatase domain containing paladin 1); TMEM184B (Transmembrane protein 184B); THSD4 (Thrombospondin type 1 domain containing 4); ADAMTSL5 (ADAMTS like 5); SPON1 (Spondin 1); LOC106888801 (ADAMTS-like protein 2); BCAN (Brevican); CCBE1 (Collagen and calcium-binding EGF domain-containing protein 1-like); ADAMTSL3 (ADAMTS like 3); ADAMTS12 (ADAM metallopeptidase with thrombospondin type 1 motif 12); ADAMTS9 (ADAM metallopeptidase with thrombospondin type 1 motif 9)
O-glycosylation of TSR domain-containing proteins, and Fucose metabolism: ADAMTS17 (ADAM metallopeptidase with thrombospondin type 1 motif 17); ADAMTS3 (ADAM metallopeptidase with thrombospondin type 1 motif 3); ADAMTS2 (ADAM metallopeptidase with thrombospondin type 1 motif 2); POFUT1 (Protein O-fucosyltransferase 1); ENSCPUP00000008448 (annotation not available); ENSCPUP00000008456 (annotation not available); ADAMTSL1 (ADAMTS like 1); ADAMTS7 (ADAM metallopeptidase with thrombospondin type 1 motif 7); SPON2 (Spondin 2); ADAMTS20 (ADAM metallopeptidase with thrombospondin type 1 motif 20); ADAMTS4 (ADAM metallopeptidase with thrombospondin type 1 motif 4); SNRK (SNF related kinase); ADAM33 (ADAM metallopeptidase domain 33); DOK4 (Docking protein 4); ENSCPUP00000015225 (annotation not available); ADAMTS15 (ADAM metallopeptidase with thrombospondin type 1 motif 15); ENSCPUP00000018196 (annotation not available); ENSCPUP00000018197 (annotation not available); ADAMTS5 (ADAM metallopeptidase with thrombospondin type 1 motif 5); ADAMTS1 (ADAM metallopeptidase with thrombospondin type 1 motif 1); B3GLCT (Beta 3-glucosyltransferase); ADAMTSL2 (ADAMTS like 2); POFUT2 (Protein O-fucosyltransferase 2); ADAMTS19 (ADAM metallopeptidase with thrombospondin type 1 motif 19); ADAMTS6 (ADAM metallopeptidase with thrombospondin type 1 motif 6); ADAMTS14 (ADAM metallopeptidase with thrombospondin type 1 motif 14); PALD1 (Phosphatase domain containing paladin 1); TMEM184B (Transmembrane protein 184B); THSD4 (Thrombospondin type 1 domain containing 4); ADAMTSL5 (ADAMTS like 5); SPON1 (Spondin 1); LOC106888801 (ADAMTS-like protein 2); BCAN (Brevican); CCBE1 (Collagen and calcium-binding EGF domain-containing protein 1-like); ADAMTSL3 (ADAMTS like 3); ADAMTS12 (ADAM metallopeptidase with thrombospondin type 1 motif 12); ADAMTS9 (ADAM metallopeptidase with thrombospondin type 1 motif 9)
O-glycosylation of TSR domain-containing proteins: ADAMTS17 (ADAM metallopeptidase with thrombospondin type 1 motif 17); ADAMTS3 (ADAM metallopeptidase with thrombospondin type 1 motif 3); ADAMTS2 (ADAM metallopeptidase with thrombospondin type 1 motif 2); POFUT1 (Protein O-fucosyltransferase 1); ENSCPUP00000008448 (annotation not available); ENSCPUP00000008456 (annotation not available); ADAMTSL1 (ADAMTS like 1); ADAMTS7 (ADAM metallopeptidase with thrombospondin type 1 motif 7); SPON2 (Spondin 2); ADAMTS20 (ADAM metallopeptidase with thrombospondin type 1 motif 20); ADAMTS4 (ADAM metallopeptidase with thrombospondin type 1 motif 4); SNRK (SNF related kinase); ENSCPUP00000015225 (annotation not available); ADAMTS15 (ADAM metallopeptidase with thrombospondin type 1 motif 15); ENSCPUP00000018196 (annotation not available); ENSCPUP00000018197 (annotation not available); ADAMTS5 (ADAM metallopeptidase with thrombospondin type 1 motif 5); ADAMTS1 (ADAM metallopeptidase with thrombospondin type 1 motif 1); B3GLCT (Beta 3-glucosyltransferase); ADAMTSL2 (ADAMTS like 2); POFUT2 (Protein O-fucosyltransferase 2); ADAMTS19 (ADAM metallopeptidase with thrombospondin type 1 motif 19); ADAMTS14 (ADAM metallopeptidase with thrombospondin type 1 motif 14); PALD1 (Phosphatase domain containing paladin 1); THSD4 (Thrombospondin type 1 domain containing 4); SPON1 (Spondin 1); BCAN (Brevican); CCBE1 (Collagen and calcium-binding EGF domain-containing protein 1-like); ADAMTSL3 (ADAMTS like 3); ADAMTS12 (ADAM metallopeptidase with thrombospondin type 1 motif 12); ADAMTS9 (ADAM metallopeptidase with thrombospondin type 1 motif 9)
O-glycosylation of TSR domain-containing proteins: ADAMTS17 (ADAM metallopeptidase with thrombospondin type 1 motif 17); POFUT1 (Protein O-fucosyltransferase 1); ENSCPUP00000008448 (annotation not available); ENSCPUP00000008456 (annotation not available); ADAMTSL1 (ADAMTS like 1); ADAMTS7 (ADAM metallopeptidase with thrombospondin type 1 motif 7); SPON2 (Spondin 2); ADAMTS20 (ADAM metallopeptidase with thrombospondin type 1 motif 20); ADAMTS4 (ADAM metallopeptidase with thrombospondin type 1 motif 4); SNRK (SNF related kinase); ENSCPUP00000015225 (annotation not available); ADAMTS15 (ADAM metallopeptidase with thrombospondin type 1 motif 15); ENSCPUP00000018196 (annotation not available); ENSCPUP00000018197 (annotation not available); ADAMTS5 (ADAM metallopeptidase with thrombospondin type 1 motif 5); ADAMTS1 (ADAM metallopeptidase with thrombospondin type 1 motif 1); B3GLCT (Beta 3-glucosyltransferase); ADAMTSL2 (ADAMTS like 2); POFUT2 (Protein O-fucosyltransferase 2); ADAMTS19 (ADAM metallopeptidase with thrombospondin type 1 motif 19); THSD4 (Thrombospondin type 1 domain containing 4); SPON1 (Spondin 1); BCAN (Brevican); ADAMTSL3 (ADAMTS like 3); ADAMTS12 (ADAM metallopeptidase with thrombospondin type 1 motif 12); ADAMTS9 (ADAM metallopeptidase with thrombospondin type 1 motif 9)
O-glycosylation of TSR domain-containing proteins: ADAMTS17 (ADAM metallopeptidase with thrombospondin type 1 motif 17); POFUT1 (Protein O-fucosyltransferase 1); ENSCPUP00000008448 (annotation not available); ENSCPUP00000008456 (annotation not available); ADAMTSL1 (ADAMTS like 1); SPON2 (Spondin 2); ADAMTS4 (ADAM metallopeptidase with thrombospondin type 1 motif 4); ADAMTS15 (ADAM metallopeptidase with thrombospondin type 1 motif 15); ENSCPUP00000018196 (annotation not available); ENSCPUP00000018197 (annotation not available); ADAMTS5 (ADAM metallopeptidase with thrombospondin type 1 motif 5); ADAMTS1 (ADAM metallopeptidase with thrombospondin type 1 motif 1); B3GLCT (Beta 3-glucosyltransferase); ADAMTSL2 (ADAMTS like 2); POFUT2 (Protein O-fucosyltransferase 2); ADAMTS19 (ADAM metallopeptidase with thrombospondin type 1 motif 19); THSD4 (Thrombospondin type 1 domain containing 4); SPON1 (Spondin 1); BCAN (Brevican); ADAMTSL3 (ADAMTS like 3)
PLAC (protease and lacunin) domain, and Spondin_N: ADAMTS17 (ADAM metallopeptidase with thrombospondin type 1 motif 17); POFUT1 (Protein O-fucosyltransferase 1); ADAMTSL1 (ADAMTS like 1); SPON2 (Spondin 2); B3GLCT (Beta 3-glucosyltransferase); POFUT2 (Protein O-fucosyltransferase 2); ADAMTS19 (ADAM metallopeptidase with thrombospondin type 1 motif 19); THSD4 (Thrombospondin type 1 domain containing 4); SPON1 (Spondin 1); ADAMTSL3 (ADAMTS like 3)
Spondin_N, and PLAC (protease and lacunin) domain: ADAMTSL1 (ADAMTS like 1); SPON2 (Spondin 2); B3GLCT (Beta 3-glucosyltransferase); THSD4 (Thrombospondin type 1 domain containing 4); SPON1 (Spondin 1)
Reprolysin (M12B) family zinc metalloprotease: ADAMTS4 (ADAM metallopeptidase with thrombospondin type 1 motif 4); ADAMTS15 (ADAM metallopeptidase with thrombospondin type 1 motif 15); ADAMTS5 (ADAM metallopeptidase with thrombospondin type 1 motif 5); ADAMTS1 (ADAM metallopeptidase with thrombospondin type 1 motif 1); BCAN (Brevican)
GON domain, and Bone maturation: ADAMTS7 (ADAM metallopeptidase with thrombospondin type 1 motif 7); ADAMTS20 (ADAM metallopeptidase with thrombospondin type 1 motif 20); SNRK (SNF related kinase); ENSCPUP00000015225 (annotation not available); ADAMTS12 (ADAM metallopeptidase with thrombospondin type 1 motif 12); ADAMTS9 (ADAM metallopeptidase with thrombospondin type 1 motif 9)
Positive regulation of lymphangiogenesis, and Reprolysin (M12B) family zinc metalloprotease: ADAMTS3 (ADAM metallopeptidase with thrombospondin type 1 motif 3); ADAMTS2 (ADAM metallopeptidase with thrombospondin type 1 motif 2); ADAMTS14 (ADAM metallopeptidase with thrombospondin type 1 motif 14); PALD1 (Phosphatase domain containing paladin 1); CCBE1 (Collagen and calcium-binding EGF domain-containing protein 1-like)
Mixed, incl. UNC-6/NTR/C345C module, and Lobar bronchus development: ADAM33 (ADAM metallopeptidase domain 33); DOK4 (Docking protein 4); TMEM184B (Transmembrane protein 184B); ADAMTSL5 (ADAMTS like 5); LOC106888801 (ADAMTS-like protein 2)
Mixed, incl. 5-methylcytosine catabolic process, and FAM198 protein: TET2 (Tet methylcytosine dioxygenase 2); TET3 (Tet methylcytosine dioxygenase 3); ADAMTS18 (ADAM metallopeptidase with thrombospondin type 1 motif 18); GASK1B (Golgi associated kinase 1B); LRRC3B (Leucine rich repeat containing 3B); CXXC5 (CXXC finger protein 5); TET1 (Tet methylcytosine dioxygenase 1); STOX1 (Storkhead box 1); SCUBE2 (Signal peptide, CUB domain and EGF like domain containing 2); IRX3 (Iroquois homeobox 3); HIVEP3 (HIVEP zinc finger 3)
Mixed, incl. Purkinje myocyte development, and 5-methylcytosine catabolic process: TET2 (Tet methylcytosine dioxygenase 2); ADAMTS18 (ADAM metallopeptidase with thrombospondin type 1 motif 18); SCUBE2 (Signal peptide, CUB domain and EGF like domain containing 2); IRX3 (Iroquois homeobox 3); HIVEP3 (HIVEP zinc finger 3)
Mixed, incl. UDP-xylosyltransferase activity, and Ndr family: VASH2 (Vasohibin 2); ANKS1B (Ankyrin repeat and sterile alpha motif domain containing 1B); POGLUT1 (Protein O-glucosyltransferase 1); FAM49A (Family with sequence similarity 49 member A); C9orf85 (Chromosome unknown open reading frame, human C9orf85); FOCAD (Focadhesin); GXYLT1 (Glucoside xylosyltransferase 1); FAM49B (Family with sequence similarity 49 member B); NDRG1 (N-myc downstream regulated 1); NDRG4 (NDRG family member 4); ZMAT3 (Zinc finger matrin-type 3); TUFT1 (Tuftelin 1); SVBP (Small vasohibin binding protein); NDRG3 (NDRG family member 3); XXYLT1 (Xyloside xylosyltransferase 1); LOC106890520 (Protein FAM49A-like); BTBD3 (BTB domain containing 3); TASP1 (Taspase 1); GXYLT2 (Glucoside xylosyltransferase 2); VASH1 (Vasohibin 1)
Ndr family, and UDP-xylosyltransferase activity: VASH2 (Vasohibin 2); POGLUT1 (Protein O-glucosyltransferase 1); GXYLT1 (Glucoside xylosyltransferase 1); NDRG1 (N-myc downstream regulated 1); NDRG4 (NDRG family member 4); ZMAT3 (Zinc finger matrin-type 3); SVBP (Small vasohibin binding protein); NDRG3 (NDRG family member 3); XXYLT1 (Xyloside xylosyltransferase 1); GXYLT2 (Glucoside xylosyltransferase 2); VASH1 (Vasohibin 1)
Vasohibin, and Ndr family: VASH2 (Vasohibin 2); NDRG1 (N-myc downstream regulated 1); NDRG4 (NDRG family member 4); SVBP (Small vasohibin binding protein); VASH1 (Vasohibin 1)
Mixed, incl. Vinculin family, and Talin, middle domain: ENSCPUP00000000386 (annotation not available); ENSCPUP00000001428 (annotation not available); GAS2L3 (Growth arrest specific 2 like 3); ENSCPUP00000002888 (annotation not available); WDR1 (WD repeat domain 1); NAV3 (Neuron navigator 3); ENSCPUP00000004395 (annotation not available); CTNNA1 (Catenin alpha 1); ZYX (Zyxin); TAGLN2 (Transgelin 2); ENSCPUP00000012135 (annotation not available); VCL (Vinculin); ENSCPUP00000014409 (annotation not available); SYNPO2L (Synaptopodin 2 like); TLN2 (Talin 2); FBLIM1 (Filamin binding LIM protein 1); TAGLN (Transgelin); TLN1 (Talin 1)
Mixed, incl. Asparaginase, and Myristate: FAM49B (Family with sequence similarity 49 member B); TUFT1 (Tuftelin 1); LOC106890520 (Protein FAM49A-like); BTBD3 (BTB domain containing 3); TASP1 (Taspase 1)
Mixed, incl. FAM180 family, and Acyl carnitine transport: SLC25A29 (Solute carrier family 25 member 29); ENSCPUP00000006447 (annotation not available); MTFR2 (Mitochondrial fission regulator 2); OLFML1 (Olfactomedin like 1); CHST1 (Carbohydrate sulfotransferase 1); FAM72A (Family with sequence similarity 72 member A); NCMAP (Non-compact myelin associated protein); CILP (Cartilage intermediate layer protein); ANGPTL7 (Angiopoietin like 7); FAM180A (Family with sequence similarity 180 member A)
Mixed, incl. Talin, middle domain, and Vinculin family: ENSCPUP00000001428 (annotation not available); ENSCPUP00000002888 (annotation not available); WDR1 (WD repeat domain 1); CTNNA1 (Catenin alpha 1); ZYX (Zyxin); TAGLN2 (Transgelin 2); VCL (Vinculin); ENSCPUP00000014409 (annotation not available); TLN2 (Talin 2); FBLIM1 (Filamin binding LIM protein 1); TAGLN (Transgelin); TLN1 (Talin 1)
Mixed, incl. FAM180 family, and Acyl carnitine transport: SLC25A29 (Solute carrier family 25 member 29); ENSCPUP00000006447 (annotation not available); CHST1 (Carbohydrate sulfotransferase 1); NCMAP (Non-compact myelin associated protein); FAM180A (Family with sequence similarity 180 member A)
Mixed, incl. Mitochondrial fission regulator, and Negative regulation of insulin-like growth factor receptor signaling pathway: MTFR2 (Mitochondrial fission regulator 2); OLFML1 (Olfactomedin like 1); FAM72A (Family with sequence similarity 72 member A); CILP (Cartilage intermediate layer protein); ANGPTL7 (Angiopoietin like 7)
Talin, middle domain, and Vinculin family: ENSCPUP00000001428 (annotation not available); CTNNA1 (Catenin alpha 1); ZYX (Zyxin); VCL (Vinculin); TLN2 (Talin 2); TLN1 (Talin 1)
Mixed, incl. Villin headpiece domain, and Glutaredoxin: VIL1 (Villin 1); SFT2D2 (SFT2 domain containing 2); LOC106896381 (Dual specificity protein phosphatase 13 isoform B-like); SFT2D1 (SFT2 domain containing 1); PRR18 (Proline rich 18); LOC106891871 (SH3 domain-binding glutamic acid-rich-like protein 3); LOC106891870 (SH3 domain-binding glutamic acid-rich-like protein 3); TPPP (Tubulin polymerization promoting protein); VILL (Villin like); SVIL (Supervillin)
Villin headpiece domain, and Got1/Sft2-like family: VIL1 (Villin 1); SFT2D2 (SFT2 domain containing 2); PRR18 (Proline rich 18); VILL (Villin like); SVIL (Supervillin)
Mixed, incl. Phospholipase B, and Thioredoxin-disulfide reductase activity: PLBD1 (Phospholipase B domain containing 1); CMTR1 (Cap methyltransferase 1); TTC39B (Tetratricopeptide repeat domain 39B); NXNL2 (Nucleoredoxin like 2); CCDC92 (Coiled-coil domain containing 92); ENSCPUP00000011616 (annotation not available); NPTX1 (Neuronal pentraxin 1); JMJD1C (Jumonji domain containing 1C); TTC39A (Tetratricopeptide repeat domain 39A); SPHKAP (SPHK1 interactor, AKAP domain containing); PLBD2 (Phospholipase B domain containing 2); ENSCPUP00000019396 (annotation not available); TMEM37 (Transmembrane protein 37); STUM (Stum, mechanosensory transduction mediator homolog); TTC39C (Tetratricopeptide repeat domain 39C); CABYR (Calcium binding tyrosine phosphorylation regulated); BCL2L13 (BCL2 like 13); NXN (Nucleoredoxin); ENSCPUP00000029571 (annotation not available)
Mixed, incl. Thioredoxin-disulfide reductase activity, and Regulation of cholesterol storage: CMTR1 (Cap methyltransferase 1); TTC39B (Tetratricopeptide repeat domain 39B); NXNL2 (Nucleoredoxin like 2); CCDC92 (Coiled-coil domain containing 92); JMJD1C (Jumonji domain containing 1C); TTC39A (Tetratricopeptide repeat domain 39A); TMEM37 (Transmembrane protein 37); TTC39C (Tetratricopeptide repeat domain 39C); CABYR (Calcium binding tyrosine phosphorylation regulated); BCL2L13 (BCL2 like 13); NXN (Nucleoredoxin); ENSCPUP00000029571 (annotation not available)
Regulation of cholesterol storage, and Cap mRNA methylation: CMTR1 (Cap methyltransferase 1); TTC39B (Tetratricopeptide repeat domain 39B); CCDC92 (Coiled-coil domain containing 92); TTC39A (Tetratricopeptide repeat domain 39A); NXN (Nucleoredoxin)
Phospholipase B, and Response gene to complement 32 protein family: PLBD1 (Phospholipase B domain containing 1); ENSCPUP00000011616 (annotation not available); SPHKAP (SPHK1 interactor, AKAP domain containing); PLBD2 (Phospholipase B domain containing 2); ENSCPUP00000019396 (annotation not available)
Mostly uncharacterized, incl. Protein family FAM219A, and Chromosome segregation during meiosis: LOC106897191 (USP6 N-terminal-like protein); ENSCPUP00000001288 (annotation not available); ENSCPUP00000003520 (annotation not available); ZFAND2A (Zinc finger AN1-type containing 2A); ZBTB1 (Zinc finger and BTB domain containing 1); FAM219A (Family with sequence similarity 219 member A); FAM214B (Family with sequence similarity 214 member B); LMBRD2 (LMBR1 domain containing 2); LSMEM1 (Leucine rich single-pass membrane protein 1); MEX3D (Mex-3 RNA binding family member D); MEX3C (Mex-3 RNA binding family member C); SPATA6 (Spermatogenesis associated 6); SHISA2 (Shisa family member 2); PPP1R14D (Protein phosphatase 1 regulatory inhibitor subunit 14D); FAM219B (Family with sequence similarity 219 member B); FAIM (Fas apoptotic inhibitory molecule); ZFAND1 (Zinc finger AN1-type containing 1); FAM214A (Family with sequence similarity 214 member A); LOC106895564 (Homeobox protein CDX-1-like); MEX3A (Mex-3 RNA binding family member A); CAPSL (Calcyphosine like); MINAR1 (Membrane integral NOTCH2 associated receptor 1)
Mixed, incl. Protein family FAM219A, and AN1-like Zinc finger: LOC106897191 (USP6 N-terminal-like protein); ENSCPUP00000001288 (annotation not available); ENSCPUP00000003520 (annotation not available); ZFAND2A (Zinc finger AN1-type containing 2A); ZBTB1 (Zinc finger and BTB domain containing 1); FAM219A (Family with sequence similarity 219 member A); FAM214B (Family with sequence similarity 214 member B); LSMEM1 (Leucine rich single-pass membrane protein 1); SPATA6 (Spermatogenesis associated 6); FAM219B (Family with sequence similarity 219 member B); FAIM (Fas apoptotic inhibitory molecule); ZFAND1 (Zinc finger AN1-type containing 1)
AN1-like Zinc finger, and Protein family FAM219A: ENSCPUP00000001288 (annotation not available); ZFAND2A (Zinc finger AN1-type containing 2A); ZBTB1 (Zinc finger and BTB domain containing 1); FAM219A (Family with sequence similarity 219 member A); LSMEM1 (Leucine rich single-pass membrane protein 1)
Mixed, incl. Spermatogenesis-assoc protein 6, and Chromosome segregation during meiosis: LOC106897191 (USP6 N-terminal-like protein); ENSCPUP00000003520 (annotation not available); FAM214B (Family with sequence similarity 214 member B); SPATA6 (Spermatogenesis associated 6); FAIM (Fas apoptotic inhibitory molecule)
Mixed, incl. Chromosome segregation during meiosis, and LMBR1-like membrane protein: LMBRD2 (LMBR1 domain containing 2); MEX3D (Mex-3 RNA binding family member D); MEX3C (Mex-3 RNA binding family member C); SHISA2 (Shisa family member 2); FAM214A (Family with sequence similarity 214 member A); LOC106895564 (Homeobox protein CDX-1-like); CAPSL (Calcyphosine like)
Mixed, incl. CP2 transcription factor, and GTPase-activator protein for Rho-like GTPases: TNS4 (Tensin 4); CDC42EP2 (CDC42 effector protein 2); LOC106888849 (Cysteine-rich protein 1); HINT3 (Histidine triad nucleotide binding protein 3); STK16 (Serine/threonine kinase 16); ARHGAP42 (Rho GTPase activating protein 42); UBP1 (Upstream binding protein 1); ARHGEF17 (Rho guanine nucleotide exchange factor 17); SYNGR2 (Synaptogyrin 2); MAK (Male germ cell associated kinase); ARHGAP18 (Rho GTPase activating protein 18); GRHL2 (Grainyhead like transcription factor 2); OVOL2 (Ovo like zinc finger 2); ENSCPUP00000004864 (annotation not available); ENSCPUP00000004867 (annotation not available); FGD3 (FYVE, RhoGEF and PH domain containing 3); MOK (MOK protein kinase); ZNF750 (Zinc finger protein 750); ENSCPUP00000006203 (annotation not available); LOC106889154 (Golgi integral membrane protein 4-like); FBXO15 (F-box protein 15); ARHGAP26 (Rho GTPase activating protein 26); LOC106891435 (Rho GTPase-activating protein 7-like); SH3TC2 (SH3 domain and tetratricopeptide repeats 2); MPZ (Myelin protein zero); ICK (Ciliogenesis associated kinase 1); FGD2 (FYVE, RhoGEF and PH domain-containing protein 2-like); NXPH1 (Neurexophilin 1); ENSCPUP00000015862 (annotation not available); ANKHD1 (Ankyrin repeat and KH domain containing 1); LRRTM3 (Leucine rich repeat transmembrane neuronal 3); DLC1 (DLC1 Rho GTPase activating protein); SYNGR3 (Synaptogyrin 3); PID1 (Phosphotyrosine interaction domain containing 1); STARD13 (StAR related lipid transfer domain containing 13); OVOL1 (Ovo like transcriptional repressor 1); SWAP70 (Switching B cell complex subunit SWAP70); ENSCPUP00000020667 (annotation not available); ENSCPUP00000020668 (annotation not available); NUAK1 (NUAK family kinase 1); RIC8B (RIC8 guanine nucleotide exchange factor B); BTBD11 (BTB domain containing 11); STOX2 (Storkhead box 2); SYNGR1 (Synaptogyrin 1); ZC3H7B (Zinc finger CCCH-type containing 7B); GRHL3 (Grainyhead like transcription factor 3); TFCP2L1 (Transcription factor CP2 like 1); UHRF1BP1 (UHRF1 binding protein 1); OPHN1 (Oligophrenin 1); TFCP2 (Transcription factor CP2); ENSCPUP00000028398 (annotation not available); HMX2 (H6 family homeobox 2); FGD4 (FYVE, RhoGEF and PH domain containing 4); LOC106894265 (Trimeric intracellular cation channel type A)
Mostly uncharacterized, incl. CP2 transcription factor, and BAR domain of APPL family: TNS4 (Tensin 4); CDC42EP2 (CDC42 effector protein 2); LOC106888849 (Cysteine-rich protein 1); HINT3 (Histidine triad nucleotide binding protein 3); STK16 (Serine/threonine kinase 16); ARHGAP42 (Rho GTPase activating protein 42); UBP1 (Upstream binding protein 1); SYNGR2 (Synaptogyrin 2); MAK (Male germ cell associated kinase); GRHL2 (Grainyhead like transcription factor 2); OVOL2 (Ovo like zinc finger 2); ENSCPUP00000004864 (annotation not available); ENSCPUP00000004867 (annotation not available); FGD3 (FYVE, RhoGEF and PH domain containing 3); MOK (MOK protein kinase); ZNF750 (Zinc finger protein 750); ENSCPUP00000006203 (annotation not available); LOC106889154 (Golgi integral membrane protein 4-like); FBXO15 (F-box protein 15); ARHGAP26 (Rho GTPase activating protein 26); LOC106891435 (Rho GTPase-activating protein 7-like); SH3TC2 (SH3 domain and tetratricopeptide repeats 2); MPZ (Myelin protein zero); ICK (Ciliogenesis associated kinase 1); FGD2 (FYVE, RhoGEF and PH domain-containing protein 2-like); NXPH1 (Neurexophilin 1); ENSCPUP00000015862 (annotation not available); ANKHD1 (Ankyrin repeat and KH domain containing 1); LRRTM3 (Leucine rich repeat transmembrane neuronal 3); DLC1 (DLC1 Rho GTPase activating protein); SYNGR3 (Synaptogyrin 3); PID1 (Phosphotyrosine interaction domain containing 1); STARD13 (StAR related lipid transfer domain containing 13); OVOL1 (Ovo like transcriptional repressor 1); SWAP70 (Switching B cell complex subunit SWAP70); STOX2 (Storkhead box 2); SYNGR1 (Synaptogyrin 1); GRHL3 (Grainyhead like transcription factor 3); TFCP2L1 (Transcription factor CP2 like 1); OPHN1 (Oligophrenin 1); TFCP2 (Transcription factor CP2); ENSCPUP00000028398 (annotation not available); HMX2 (H6 family homeobox 2); FGD4 (FYVE, RhoGEF and PH domain containing 4); LOC106894265 (Trimeric intracellular cation channel type A)
